A KEGG organism pathway
Organism: Blautia producta DSM 935 (Prokaryotes > Bacteria > Clostridia > Blautia)
Derived from the reference map by orthology, which does not show that the pathway is active here.

Reaction sequence 1 (genes listed for only part of it):
1) Oxaloacetate + Acetyl-CoA <=> Citrate. Citrate + CoA <=> Acetyl-CoA + H2O + Oxaloacetate (R00351, EC 2.3.3.3, 2.3.3.5). Catalysed by 2-methylcitrate synthase: gltA (BLCOC_39630); citrate (Re)-synthase: BLCOC_27270.
2) Citrate <=> Isocitrate. Reaction R01325 then R01900 or R01324. No gene is listed for this step.
3) Isocitrate => 2-Oxoglutarate. Isocitrate + NADP+ <=> Oxalosuccinate + NADPH + H+ (R01899, EC 1.1.1.42). Catalysed by isocitrate dehydrogenase: icd (BLCOC_27290). Then: Oxalosuccinate <=> 2-Oxoglutarate + CO2 (R00268, EC 1.1.1.42). Catalysed by isocitrate dehydrogenase: icd. Alternatively: Isocitrate + NADP+ <=> 2-Oxoglutarate + CO2 + NADPH + H+ (R00267, EC 1.1.1.42). Catalysed by isocitrate dehydrogenase: icd.

Further reactions:
2-Oxoglutarate <=> Succinyl-CoA. 2 Reduced ferredoxin + Succinyl-CoA + CO2 + 2 H+ <=> 2 Oxidized ferredoxin + 2-Oxoglutarate + CoA (R01197, EC 1.2.7.11, 1.2.7.3). Catalysed by 2-oxoglutarate/2-oxoacid ferredoxin oxidoreductase subunit alpha: korA_1 (BLCOC_17230), korA_2 (BLCOC_43100), padG (BLCOC_54320); 2-oxoglutarate/2-oxoacid ferredoxin oxidoreductase subunit beta: korB_1 (BLCOC_17240), korB_2 (BLCOC_43090), BLCOC_54310; 2-oxoglutarate ferredoxin oxidoreductase subunit delta: rsxB_11 (BLCOC_43110); 2-oxoglutarate ferredoxin oxidoreductase subunit gamma: porC (BLCOC_17250), BLCOC_43080, BLCOC_54300.
Fumarate <=> (S)-Malate. (S)-Malate <=> Fumarate + H2O (R01082, EC 4.2.1.2). Catalysed by fumarate hydratase subunit alpha: ttdA_1 (BLCOC_07610), ttdA_2 (BLCOC_23110), BLCOC_42120; fumarate hydratase subunit beta: fumB_1 (BLCOC_07620), fumB_2 (BLCOC_23120), ttdB (BLCOC_42130).
Pyruvate <=> Acetyl-CoA. 2 Reduced ferredoxin + Acetyl-CoA + CO2 + 2 H+ <=> 2 Oxidized ferredoxin + Pyruvate + CoA (R01196, EC 1.2.7.1, 1.2.7.11). Catalysed by pyruvate ferredoxin oxidoreductase alpha subunit: BLCOC_10800; pyruvate ferredoxin oxidoreductase gamma subunit: ndhI_1 (BLCOC_10790); 2-oxoglutarate/2-oxoacid ferredoxin oxidoreductase subunit alpha: korA_1, korA_2, padG; 2-oxoglutarate/2-oxoacid ferredoxin oxidoreductase subunit beta: korB_1, korB_2, BLCOC_54310; pyruvate-ferredoxin/flavodoxin oxidoreductase: BLCOC_39330, BLCOC_54120.
Oxaloacetate => Phosphoenolpyruvate. ATP + Oxaloacetate <=> ADP + Phosphoenolpyruvate + CO2 (R00341, EC 4.1.1.49). Catalysed by phosphoenolpyruvate carboxykinase (ATP): pckA (BLCOC_26450).
Pyruvate => Oxaloacetate. ATP + Pyruvate + HCO3- <=> ADP + Orthophosphate + Oxaloacetate (R00344, EC 6.4.1.1). Catalysed by pyruvate carboxylase: pycA (BLCOC_39460).

Compounds on the reference map, across all species:
Pyruvate; Acetyl-CoA; 2-Oxoglutarate; Oxaloacetate; Succinate; Thiamin diphosphate; Phosphoenolpyruvate; Succinyl-CoA; Fumarate; (S)-Malate; Citrate; Isocitrate; cis-Aconitate; 2-(alpha-Hydroxyethyl)thiamine diphosphate; Oxalosuccinate; 3-Carboxy-1-hydroxypropyl-ThPP; Enzyme N6-(lipoyl)lysine; Enzyme N6-(dihydrolipoyl)lysine; [Dihydrolipoyllysine-residue succinyltransferase] S-succinyldihydrolipoyllysine; [Dihydrolipoyllysine-residue acetyltransferase] S-acetyldihydrolipoyllysine

Name of this pathway: Citrate cycle (TCA cycle) - Blautia producta DSM 935
KEGG pathway bcoc00020
Class: Metabolism > Carbohydrate metabolism

The citrate cycle (TCA cycle, Krebs cycle) is an important aerobic pathway for the final steps of the oxidation of carbohydrates and fatty acids. The cycle starts with acetyl-CoA, the activated form of acetate, derived from glycolysis and pyruvate oxidation for carbohydrates and from beta oxidation of fatty acids. The two-carbon acetyl group in acetyl-CoA is transferred to the four-carbon compound of oxaloacetate to form the six-carbon compound of citrate. In a series of reactions two carbons in citrate are oxidized to CO2 and the reaction pathway supplies NADH for use in the oxidative phosphorylation and other metabolic processes. The pathway also supplies important precursor metabolites including 2-oxoglutarate. At the end of the cycle the remaining four-carbon part is transformed back to oxaloacetate. According to the genome sequence data, many organisms seem to lack genes for the full cycle, but contain genes for specific segments.

Modules complete in this genome:
Gluconeogenesis, oxaloacetate => fructose-6P (M00003)
Pyruvate oxidation, pyruvate => acetyl-CoA (M00307)

Related pathways:
Glycolysis / Gluconeogenesis; Ascorbate and aldarate metabolism; Fatty acid biosynthesis; Fatty acid degradation; Oxidative phosphorylation; Arginine biosynthesis; Alanine, aspartate and glutamate metabolism; Valine, leucine and isoleucine degradation; Tyrosine metabolism; D-Amino acid metabolism; Glyoxylate and dicarboxylate metabolism
